A KEGG organism pathway
Organism: Halolamina sp. CBA1230 (Prokaryotes > Archaea > Methanobacteriota > Halolamina)
The steps and any description are KEGG's general ones. This genome's genes are matched to them by orthology.

[Reaction sequence 1 (genes listed for only part of it)]
1. L-Glutamate => 4-Aminobutanoate. Reaction R00261. No gene is listed for this step.
2. 4-Aminobutanoate <=> Succinate semialdehyde. 4-Aminobutanoate + 2-Oxoglutarate <=> Succinate semialdehyde + L-Glutamate (R01648, EC 2.6.1.19). Catalysed by 4-aminobutyrate aminotransferase: B4589_006220.
3. Succinate semialdehyde => Succinate. Succinate semialdehyde + NAD+ + H2O <=> Succinate + NADH + H+ (R00713, EC 1.2.1.16). Catalysed by succinate-semialdehyde dehydrogenase / glutarate-semialdehyde dehydrogenase: B4589_015200. Alternatively: Succinate semialdehyde + NADP+ + H2O <=> Succinate + NADPH + H+ (R00714, EC 1.2.1.16, 1.2.1.79). Catalysed by succinate-semialdehyde dehydrogenase / glutarate-semialdehyde dehydrogenase: B4589_015200.

[Reaction sequence 2 (genes listed for only part of it)]
1. Acetyl-CoA <=> Acetoacetyl-CoA. 2 Acetyl-CoA <=> CoA + Acetoacetyl-CoA (R00238, EC 2.3.1.9). Catalysed by acetyl-CoA C-acetyltransferase: B4589_015230, B4589_001175, B4589_001855.
2. Acetoacetyl-CoA + Acetyl-CoA => (S)-3-Hydroxy-3-methylglutaryl-CoA. (S)-3-Hydroxy-3-methylglutaryl-CoA + CoA <=> Acetyl-CoA + H2O + Acetoacetyl-CoA (R01978, EC 2.3.3.10). Catalysed by hydroxymethylglutaryl-CoA synthase: B4589_013925, B4589_001180.
3. (S)-3-Hydroxy-3-methylglutaryl-CoA => Acetoacetate + Acetyl-CoA. Reaction R01360. No gene is listed for this step.
4. Acetoacetate <=> (R)-3-Hydroxybutanoate. (R)-3-Hydroxybutanoate + NAD+ <=> Acetoacetate + NADH + H+ (R01361, EC 1.1.1.30). Catalysed by 3-hydroxybutyrate dehydrogenase: B4589_005625.
5. From the product of step 3: Acetoacetate => Acetone. Reaction R01366. No gene is listed for this step.

[Further reactions]
Propan-2-ol <=> Acetone. Propan-2-ol + NAD+ <=> Acetone + NADH + H+ (R10703, EC 1.1.1.-). Catalysed by NAD+-dependent secondary alcohol dehydrogenase Adh1: B4589_001295.
Succinate <=> Fumarate. Quinone + Succinate <=> Hydroquinone + Fumarate (R02164, EC 1.3.5.1). Catalysed by succinate dehydrogenase flavoprotein subunit: B4589_006780; succinate dehydrogenase iron-sulfur subunit: B4589_006785; succinate dehydrogenase cytochrome b subunit: sdhC (B4589_006795); succinate dehydrogenase membrane anchor subunit: B4589_006790.
Pyruvate => (S)-2-Acetolactate. (S)-2-Acetolactate + CO2 <=> 2 Pyruvate (R00226, EC 2.2.1.6). Catalysed by acetolactate synthase I/II/III large subunit: B4589_001765, ilvB (B4589_002160), B4589_006925; acetolactate synthase I/III small subunit: ilvN (B4589_002155).
(R)-Acetoin <=> (R,R)-Butane-2,3-diol. (R,R)-Butane-2,3-diol + NAD+ <=> (R)-Acetoin + NADH + H+ (R02946, EC 1.1.1.4). Catalysed by (R,R)-butanediol dehydrogenase / meso-butanediol dehydrogenase / diacetyl reductase: B4589_015580.
Diacetyl => (R)-Acetoin. (R)-Acetoin + NAD+ <=> Diacetyl + NADH + H+ (R02855, EC 1.1.1.303). Catalysed by (R,R)-butanediol dehydrogenase / meso-butanediol dehydrogenase / diacetyl reductase: B4589_015580.
Pyruvate => Acetyl-CoA. 2 Reduced ferredoxin + Acetyl-CoA + CO2 + 2 H+ <=> 2 Oxidized ferredoxin + Pyruvate + CoA (R01196, EC 1.2.7.1, 1.2.7.11). Catalysed by pyruvate ferredoxin oxidoreductase alpha subunit: B4589_001355; pyruvate ferredoxin oxidoreductase beta subunit: B4589_001360; 2-oxoglutarate/2-oxoacid ferredoxin oxidoreductase subunit alpha: B4589_000250; 2-oxoglutarate/2-oxoacid ferredoxin oxidoreductase subunit beta: B4589_000255.
Crotonoyl-CoA <=> (S)-3-Hydroxybutanoyl-CoA. (S)-3-Hydroxybutanoyl-CoA <=> Crotonoyl-CoA + H2O (R03026, EC 4.2.1.150). Catalysed by short-chain-enoyl-CoA hydratase: B4589_012360, B4589_001190.
(S)-3-Hydroxybutanoyl-CoA <=> Acetoacetyl-CoA. (S)-3-Hydroxybutanoyl-CoA + NADP+ <=> Acetoacetyl-CoA + NADPH + H+ (R01976, EC 1.1.1.157). Catalysed by 3-hydroxybutyryl-CoA dehydrogenase: B4589_014360, B4589_001185.
(R)-3-Hydroxybutanoyl-CoA <=> Crotonoyl-CoA. (R)-3-Hydroxybutanoyl-CoA <=> Crotonoyl-CoA + H2O (R03027, EC 4.2.1.55). Catalysed by 3-hydroxybutyryl-CoA dehydratase: B4589_005600.
meso-2,3-Butanediol <=> (S)-Acetoin. meso-2,3-Butanediol + NAD+ <=> (S)-Acetoin + NADH + H+ (R10504, EC 1.1.1.-). Catalysed by (R,R)-butanediol dehydrogenase / meso-butanediol dehydrogenase / diacetyl reductase: B4589_015580.

[Compounds on the reference map, across all species]
Pyruvate; Acetyl-CoA; L-Glutamate; 2-Oxoglutarate; Succinate; Succinyl-CoA; Fumarate; Methanol; Butanoyl-CoA; Acetoacetate; Acetone; Succinate semialdehyde; Butanoic acid; Acetoacetyl-CoA; 4-Aminobutanoate; (S)-3-Hydroxy-3-methylglutaryl-CoA; (R)-Malate; Diacetyl; (R)-Acetoin; Crotonoyl-CoA; 4-Hydroxybutanoic acid; (R)-3-Hydroxybutanoate; (S)-3-Hydroxybutanoyl-CoA; Maleic acid; Butanal; (S)-Acetoin; Propan-2-ol; Vinylacetyl-CoA; Glutaconyl-1-CoA; Butanoylphosphate; 2-Hydroxyglutarate; (R,R)-Butane-2,3-diol; (S,S)-Butane-2,3-diol; 2-Hydroxyglutaryl-CoA; (R)-3-Hydroxybutanoyl-CoA; (R)-3-((R)-3-Hydroxybutanoyloxy)butanoate; (S)-2-Acetolactate; 1-Butanol; Poly-beta-hydroxybutyrate; 3-Butynoate; 3-Butyn-1-al; 3-Butyn-1-ol; 4-Hydroxybutyryl-CoA; Methyl acetate; meso-2,3-Butanediol; Propane; Butane

The pathway described above: Butanoate metabolism - Halolamina sp. CBA1230
KEGG pathway haln00650
Class: Metabolism > Carbohydrate metabolism

[Related pathways]
Glycolysis / Gluconeogenesis; Citrate cycle (TCA cycle); Alanine, aspartate and glutamate metabolism; Arginine and proline metabolism; Pyruvate metabolism; Vitamin B6 metabolism
